cyanide degradation

Organism: Zea mays CML247
Source: MaizeGDB_E2P2_CML247 E2P2 pathway table (computationally predicted pathway/genome database)

Reaction steps:
1. L-cysteine + hydrogen cyanide => hydrogen sulfide + 3-cyano-L-alanine + H+ (EC 4.4.1.9; L-3-CYANOALANINE-SYNTHASE-RXN)
   enzyme: L-3-cyanoalanine synthase, encoded by Zm00023ab091270, Zm00023ab387990

Genes (2): Zm00023ab091270, Zm00023ab387990

Identifier: P401-PWY
Pathway class: Degradation/Utilization/Assimilation - Other
Linked pathways: 3-cyano-L-alanine -> cyanide detoxification I; hydrogen cyanide -> ethylene biosynthesis I (plants)
Evidence in the reference record: experimental
References: PMID 10889265, 16593463, 5784950

Summary (from the reference record of this pathway):
General background: Cyanide is a byproduct of the biosynthesis of the plant hormone ethylene. The oxidation of the immediate precursor of ethylene, i.e. 1-aminocyclopropane-1-carboxylic acid produces cyanide which is converted to β-cyanoalanine [PMID 16593463] which is channeled towards asparagine biosynthesis (see cyanide detoxification I). β-cyanoalanine has also been found to be an effective defense molecule against a variety of predators [PMID 5784950]. About the pathway: Because of the catalytic activity of β-cyanoalanine synthase cyanide does not accumulate in plants but is metabolized and directed towards the formation of L-asparagine. The enzyme catalyzing the formation of the non-protein amino acid beta-cyanoalanine from cysteine and cyanide, i.e. β-cyanoalanine synthase has been partially purified and characterized in spinach and <Arabidopsis thaliana [PMID 10889265].
